Organism: Punica granatum
Source: MapMan bin assignment (PLAZA 5.0)

Genes assigned to this bin (1):
- PGR102G0738

MapMan bin: Nutrient uptake > metal homeostasis > iron > regulation > IRT1-ubiquitin ligase (IDF1)
Identifier: 25.4.2.1.3
Parent bin: Nutrient uptake > metal homeostasis > iron > regulation
